KDO(2)-lipid A biosynthesis in Ramlibacter henchirensis

Class: Glycolipid biosynthesis. Proteins placed by automatic annotation (unreviewed entries).

Other members. Genes: acpP (EZ313_14445, A0A4Z0BVR1)
